MapMan bin: Nutrient uptake > sulfur assimilation > sulfate assimilation > ATP sulfurylase (APS)
Species: Setaria italica
Database: MapMan bin assignment (PLAZA 5.0)
Identifier: 25.2.1.1
Parent bin: Nutrient uptake > sulfur assimilation > sulfate assimilation

Genes assigned to this bin (2):
- Seita.9G096900
- Seita.7G011800
